MapMan bin: Vesicle trafficking > exocytic trafficking > secretory vesicle trafficking > ECHIDNA-YIP trafficking complex
Species: Aegilops tauschii
Database: MapMan bin assignment (PLAZA 5.0)
Identifier: 22.5.3.2
Parent bin: Vesicle trafficking > exocytic trafficking > secretory vesicle trafficking
Child terms with annotated genes: Vesicle trafficking > exocytic trafficking > secretory vesicle trafficking > ECHIDNA-YIP trafficking complex > component ECHIDNA (1); Vesicle trafficking > exocytic trafficking > secretory vesicle trafficking > ECHIDNA-YIP trafficking complex > component YIP4 (2); Vesicle trafficking > exocytic trafficking > secretory vesicle trafficking > ECHIDNA-YIP trafficking complex > component YIP5 (1)

Vesicle trafficking > exocytic trafficking > secretory vesicle trafficking > ECHIDNA-YIP trafficking complex > component ECHIDNA (1):
AET1Gv20266900

Vesicle trafficking > exocytic trafficking > secretory vesicle trafficking > ECHIDNA-YIP trafficking complex > component YIP4 (2):
AET1Gv20654300, AET3Gv20845400

Vesicle trafficking > exocytic trafficking > secretory vesicle trafficking > ECHIDNA-YIP trafficking complex > component YIP5 (1):
- AET3Gv20538400
